A KEGG organism pathway
Organism: Torulaspora delbrueckii (Eukaryotes > Fungi > Ascomycetes > Saccharomycetes)
Genes are placed on KEGG's reference pathway by orthology. The organism may not use every step.

## Genes
  TDEL0B03310 (TDEL_0B03310): hypothetical protein [K11654; EC 5.6.2.-]
  TDEL0B03930 (TDEL_0B03930): hypothetical protein [K11654; EC 5.6.2.-]
  TDEL0F04020 (TDEL_0F04020): hypothetical protein [K02326; EC 2.7.7.7]
  TDEL0B02980 (TDEL_0B02980): hypothetical protein [K10752]
  TDEL0G04620 (TDEL_0G04620): hypothetical protein [K10752]
  TDEL0A00270 (TDEL_0A00270): hypothetical protein [K06067; EC 3.5.1.98]
  TDEL0A02980 (TDEL_0A02980): hypothetical protein [K11648]
  TDEL0G02470 (TDEL_0G02470): hypothetical protein [K11665; EC 5.6.2.-]
  TDEL0C02510 (TDEL_0C02510): hypothetical protein [K11667]
  TDEL0F05190 (TDEL_0F05190): hypothetical protein [K04499; EC 5.6.2.4]
  TDEL0A06740 (TDEL_0A06740): hypothetical protein [K11338; EC 5.6.2.3]
  TDEL0C04140 (TDEL_0C04140): hypothetical protein [K11672]
  TDEL0A03410 (TDEL_0A03410): hypothetical protein [K11673]
  TDEL0C00900 (TDEL_0C00900): hypothetical protein [K11675]
  TDEL0A00740 (TDEL_0A00740): hypothetical protein [K11676]
  TDEL0C00790 (TDEL_0C00790): hypothetical protein [K11677]
  TDEL0G03730 (TDEL_0G03730): hypothetical protein [K11678]
  TDEL0C01680 (TDEL_0C01680): hypothetical protein [K11679]
  TDEL0A05790 (TDEL_0A05790): hypothetical protein [K03140]
  TDEL0D04120 (TDEL_0D04120): hypothetical protein [K11680]
  TDEL0D01550 (TDEL_0D01550): hypothetical protein [K11400]
  TDEL0E02440 (TDEL_0E02440): hypothetical protein [K11661; EC 5.6.2.-]
  TDEL0D03150 (TDEL_0D03150): hypothetical protein [K11324]
  TDEL0F01250 (TDEL_0F01250): hypothetical protein [K11341]
  TDEL0D05240 (TDEL_0D05240): hypothetical protein [K11664]
  TDEL0B01970 (TDEL_0B01970): hypothetical protein [K11251]
  TDEL0G04260 (TDEL_0G04260): hypothetical protein [K11251]
  TDEL0D04140 (TDEL_0D04140): hypothetical protein [K11251]
  TDEL0F03850 (TDEL_0F03850): hypothetical protein [K11662]
  TDEL0A03750 (TDEL_0A03750): hypothetical protein [K11663]
  TDEL0E02220 (TDEL_0E02220): hypothetical protein [K08874]
  TDEL0F01020 (TDEL_0F01020): hypothetical protein [K11339]
  TDEL0C00730 (TDEL_0C00730): hypothetical protein [K11322]
  TDEL0C03110 (TDEL_0C03110): hypothetical protein [K11344]
  TDEL0A06190 (TDEL_0A06190): hypothetical protein [K11304; EC 2.3.1.48]

The pathway described above: ATP-dependent chromatin remodeling - Torulaspora delbrueckii
KEGG pathway tdl03082
Class: Genetic Information Processing > Chromosome
